Organism: Arabidopsis thaliana
Source: MapMan bin assignment (PLAZA 5.0)

Genes assigned to this bin (3):
- AT1G70250 (receptor serine/threonine kinase)
- AT4G18250 (receptor Serine/Threonine kinase-like protein)
- PR5K (PR5-like receptor kinase)

MapMan bin: Protein modification > phosphorylation > TKL protein kinase superfamily > protein kinase (Thaumatin)
Identifier: 18.4.1.28
Parent bin: Protein modification > phosphorylation > TKL protein kinase superfamily
